Organism: Mucilaginibacter polytrichastri. Proteins placed by automatic annotation (unreviewed entries).

Sub-pathway: D-xylulose 5-phosphate from L-arabinose (bacterial route)
Step 1 of 3: L-arabinose isomerase (EC 5.3.1.4). Genes: araA (RG47T_0392, A0A1Q5ZT60)
  beta-L-arabinopyranose = L-ribulose [RHEA:14821]

Pathway: L-arabinose degradation via L-ribulose (carbohydrate degradation) in Mucilaginibacter polytrichastri.
